CTP biosynthesis via salvage pathway in Natronolimnobius baerhuensis

Class: Pyrimidine metabolism. Proteins placed by automatic annotation (unreviewed entries).

Sub-pathway: CTP from cytidine
Step 1 of 3: uridine/cytidine kinase (EC 2.7.1.48). Genes: B2G88_00125 (A0A202EAH7)
  uridine + ATP = UMP + ADP + H(+) [RHEA:16825]
  cytidine + ATP = CMP + ADP + H(+) [RHEA:24674]
